One subsystem of Lelliottia_amnigena_S3_bc3_testmultiplegenomes (TheMEMOLab/SalmonMicrobialGenomeAtlas_SMGA), a genome-scale metabolic model of Lelliottia amnigena: 6 reactions and 6 genes.
The model file names no subsystems; reactions are grouped by the subsystem or pathway that their identifiers have in BiGG, VMH, KEGG or MetaCyc, so a group may be only a fragment of its pathway.

reaction | equation | compartment | EC | gene rule | PMID
ATP molybdopterin adenylyltransferase | ATP + M02488 ⇌ Diphosphate + 5'-O-{[({[(5aR,8R,9aR)-2-amino-4-oxo-6-sulfanyl-7-sulfido-3,5,5a,8,9a,10-hexahydro-4H-pyrano[3,2-g]pteridin-8-yl]methoxy}phosphinato)oxy]phosphinato}adenosine | cytosol | 2.7.7.75 | Lelliottia_amnigena_S3_bc3__testmultiplegenomes.RAST.CDS.3176 | -
adenylyl molybdopterin molybdate molybdate transferase AMP forming | H+ + 5'-O-{[({[(5aR,8R,9aR)-2-amino-4-oxo-6-sulfanyl-7-sulfido-3,5,5a,8,9a,10-hexahydro-4H-pyrano[3,2-g]pteridin-8-yl]methoxy}phosphinato)oxy]phosphinato}adenosine + Molybdate → H2O + AMP + Mo-molybdopterin | cytosol | 2.10.1.1 | Lelliottia_amnigena_S3_bc3__testmultiplegenomes.RAST.CDS.3936 | -
adenylyltransferase and sulfurtransferase MOCS3 | Diphosphate + Carboxyadenylated-MPT-synthases → ATP + cpd27484 | cytosol | 2.7.7.80 | Lelliottia_amnigena_S3_bc3__testmultiplegenomes.RAST.CDS.3935 | -
thiocarboxylated molybdopterin synthase cyclic pyranopterin monophosphate sulfurtransferase | M02488 + 2 cpd27484 → H2O + 8-amino-2,12,12-trihydroxy-4,4a,5a,6,9,10,11,11a,12,12a-decahydro-[1,3,2]dioxaphosphinino[4',5':5,6]pyrano[3,2-g]pteridine 2-oxide + 2 Thiocarboxylated-MPT-synthases | cytosol | 2.8.1.12 | Lelliottia_amnigena_S3_bc3__testmultiplegenomes.RAST.CDS.3884 | -
R_rxn45996 | H2O + (8S)-3',8-cyclo-7,8-dihydroguanosine 5'-triphosphate ⇌ Diphosphate + 8-amino-2,12,12-trihydroxy-4,4a,5a,6,9,10,11,11a,12,12a-decahydro-[1,3,2]dioxaphosphinino[4',5':5,6]pyrano[3,2-g]pteridine 2-oxide | cytosol | 4.6.1.17 | Lelliottia_amnigena_S3_bc3__testmultiplegenomes.RAST.CDS.3882 | -
R_rxn45425 | S-Adenosyl-L-methionine + GTP + A(H2) ⇌ H+ + L-Methionine + 5'-Deoxyadenosine + an oxidized electron carrier + (8S)-3',8-cyclo-7,8-dihydroguanosine 5'-triphosphate | cytosol | 4.1.99.22 | Lelliottia_amnigena_S3_bc3__testmultiplegenomes.RAST.CDS.3880 | -

Subsystem: molybdenum cofactor biosynthesis